Organism: Mangrovibacillus cuniculi R1DC41, genome GCF_015482585.1 (Bacilli); 11 of 16 orthologous groups of one pathway present.

- GltA, Citrate synthase (COG0372; EC 2.3.3.16): G8O30_RS09600 (WP_239671869.1, 371 aa)
- AcnA, Aconitase A (COG1048; EC 4.2.1.3): G8O30_RS05540 (WP_239673984.1, 903 aa)
- Icd, Isocitrate dehydrogenase (COG0538; EC 1.1.1.42): G8O30_RS09595 (WP_239671868.1, 422 aa)
- SucA, 2-oxoglutarate dehydrogenase complex, dehydrogenase (E1) component (COG0567; EC 1.2.4.2): G8O30_RS06090 (WP_239674088.1, 945 aa)
- SucD, Succinyl-CoA synthetase, alpha subunit (COG0074; EC 6.2.1.5): G8O30_RS04825 (WP_239673855.1, 300 aa)
- SucC, Succinyl-CoA synthetase, beta subunit (COG0045; EC 6.2.1.5): G8O30_RS04820 (WP_239673854.1, 386 aa)
- SdhA, Succinate dehydrogenase, flavoprotein subunit (COG1053; EC 1.3.5.1): G8O30_RS09360 (WP_239671824.1, 586 aa)
- SdhB/FrdB, Succinate dehydrogenase, Fe-S protein subunit (COG0479; EC 1.3.5.1): G8O30_RS09355 (WP_239671823.1, 256 aa)
- TtdA, Fumarate hydratase class I, N-terminal domain (COG1951; EC 4.2.1.2): G8O30_RS01660 (WP_239673284.1, 511 aa)
- FumA, Fumarate hydratase class I, C-terminal domain (COG1838; EC 4.2.1.2): G8O30_RS01660 (WP_239673284.1, 511 aa)
- Mdh, Malate dehydrogenase (COG0039; EC 1.1.1.37): G8O30_RS09590 (WP_239671867.1, 312 aa)
Not found in this genome: AcnB (COG1049), IcdM (COG2838), LeuB (COG0473), FumC (COG0114), AllD (COG2055)

Pathway or system: TCA cycle.
